very long chain fatty acid biosynthesis I

Organism: Rosa multiflora
Source: RmultifloraCyc enzyme list, placed on PMN pathways by enzyme name (computationally predicted pathway/genome database)

Steps:
1. a very-long-chain 2,3,4-saturated fatty acyl CoA + malonyl-CoA => a very-long-chain 3-oxoacyl-CoA + CO2 + coenzyme A (EC 2.3.1.199; RXN-7697)
   enzyme: very-long-chain 3-ketoacyl-CoA synthase, encoded by RMU_SSC0000471.1_G000012, RMU_SSC0000471.1_G000013, RMU_SC0000110.1_G000014, RMU_SC0000197.1_G000003, RMU_SC0005486.1_G000002, RMU_SC0005710.1_G000007, RMU_SC0005798.1_G000006, RMU_SC0000578.1_G000014, RMU_SC0000677.1_G000044, RMU_SC0020532.1_G000001, RMU_SC0021466.1_G000001, RMU_SC0006537.1_G000034, RMU_SC0006537.1_G000035, RMU_SC0000946.1_G000023, RMU_SC0024226.1_G000001, RMU_SC0001670.1_G000009, RMU_SC0033890.1_G000002, RMU_SC0001912.1_G000001, RMU_SC0001912.1_G000003, RMU_SC0001943.1_G000009, RMU_SC0002081.1_G000005, RMU_SC0002235.1_G000037, RMU_SC0002247.1_G000012, RMU_SC0002323.1_G000001, RMU_SC0007994.1_G000006, RMU_SC0008035.1_G000016, RMU_SC0008317.1_G000012, RMU_SC0002617.1_G000016, RMU_SC0002617.1_G000017, RMU_CO8061556.1_G000001, RMU_CO8063286.1_G000001, RMU_SC0002835.1_G000015, RMU_SC0002892.1_G000022, RMU_SC0002892.1_G000023, RMU_SC0002892.1_G000041, RMU_SC0002892.1_G000042, RMU_SC0003120.1_G000005, RMU_CO8165060.1_G000001, RMU_SC0003605.1_G000018, RMU_SC0003859.1_G000044, RMU_SC0003878.1_G000046, RMU_CO8298563.1_G000001, RMU_SC0004133.1_G000007, RMU_CO8320053.1_G000001, RMU_SC0010963.1_G000008, RMU_SC0011151.1_G000005, RMU_SC0004695.1_G000003, RMU_SC0004695.1_G000005, RMU_SC0012467.1_G000003, RMU_SSC0000240.1_G000017, RMU_SSC0000240.1_G000018, RMU_CO8400115.1_G000001, RMU_CO8402261.1_G000001, RMU_SSC0000339.1_G000014, RMU_SSC0000397.1_G000013, RMU_CO8444675.1_G000001, RMU_CO8447535.1_G000001, RMU_CO8460333.1_G000001
2. a very-long-chain 3-oxoacyl-CoA + NADPH + H+ => a very-long-chain (3R)-3-hydroxyacyl-CoA + NADP+ (EC 1.1.1.330; RXN-7698)
   enzyme: very-long-chain 3-oxoacyl-CoA reductase, encoded by RMU_SSC0000465.1_G000013, RMU_SC0000285.1_G000006, RMU_SC0000285.1_G000015, RMU_SC0017623.1_G000003, RMU_SC0005659.1_G000027, RMU_SC0018035.1_G000001, RMU_SC0018989.1_G000002, RMU_SC0000645.1_G000045, RMU_SC0022883.1_G000002, RMU_SC0001083.1_G000032, RMU_SC0001136.1_G000033, RMU_SC0001164.1_G000006, RMU_SC0001565.1_G000004, RMU_SC0002040.1_G000068, RMU_SC0003263.1_G000004, RMU_SC0003263.1_G000014, RMU_SC0010019.1_G000002, RMU_SC0004610.1_G000011, RMU_SC0004824.1_G000009, RMU_SC0004965.1_G000024, RMU_SC0004965.1_G000028, RMU_SC0012104.1_G000004, RMU_SC0013422.1_G000001, RMU_CO8456741.1_G000001
3. a very-long-chain (3R)-3-hydroxyacyl-CoA => a very-long-chain (2E)-2-enoyl-CoA + H2O (EC 4.2.1.134; RXN-11750)
   enzyme: very-long-chain 3-hydroxyacyl-CoA dehydratase, encoded by RMU_SC0014744.1_G000001, RMU_SC0026275.1_G000001, RMU_SC0001721.1_G000014, RMU_SC0033691.1_G000001, RMU_CO8061266.1_G000001, RMU_SC0003055.1_G000014
4. a very-long-chain (2E)-2-enoyl-CoA + NADPH + H+ => a very-long-chain 2,3,4-saturated fatty acyl CoA + NADP+ (EC 1.3.1.93; RXN-7711)
   enzyme: very-long-chain enoyl-CoA reductase, encoded by RMU_SC0013700.1_G000003

Genes (89): RMU_SSC0000471.1_G000012, RMU_SSC0000471.1_G000013, RMU_SC0000110.1_G000014, RMU_SC0000197.1_G000003, RMU_SC0005486.1_G000002, RMU_SC0005710.1_G000007, RMU_SC0005798.1_G000006, RMU_SC0000578.1_G000014, RMU_SC0000677.1_G000044, RMU_SC0020532.1_G000001, RMU_SC0021466.1_G000001, RMU_SC0006537.1_G000034, RMU_SC0006537.1_G000035, RMU_SC0000946.1_G000023, RMU_SC0024226.1_G000001, RMU_SC0001670.1_G000009, RMU_SC0033890.1_G000002, RMU_SC0001912.1_G000001, RMU_SC0001912.1_G000003, RMU_SC0001943.1_G000009, RMU_SC0002081.1_G000005, RMU_SC0002235.1_G000037, RMU_SC0002247.1_G000012, RMU_SC0002323.1_G000001, RMU_SC0007994.1_G000006, RMU_SC0008035.1_G000016, RMU_SC0008317.1_G000012, RMU_SC0002617.1_G000016, RMU_SC0002617.1_G000017, RMU_CO8061556.1_G000001, RMU_CO8063286.1_G000001, RMU_SC0002835.1_G000015, RMU_SC0002892.1_G000022, RMU_SC0002892.1_G000023, RMU_SC0002892.1_G000041, RMU_SC0002892.1_G000042, RMU_SC0003120.1_G000005, RMU_CO8165060.1_G000001, RMU_SC0003605.1_G000018, RMU_SC0003859.1_G000044, RMU_SC0003878.1_G000046, RMU_CO8298563.1_G000001, RMU_SC0004133.1_G000007, RMU_CO8320053.1_G000001, RMU_SC0010963.1_G000008, RMU_SC0011151.1_G000005, RMU_SC0004695.1_G000003, RMU_SC0004695.1_G000005, RMU_SC0012467.1_G000003, RMU_SSC0000240.1_G000017, RMU_SSC0000240.1_G000018, RMU_CO8400115.1_G000001, RMU_CO8402261.1_G000001, RMU_SSC0000339.1_G000014, RMU_SSC0000397.1_G000013, RMU_CO8444675.1_G000001, RMU_CO8447535.1_G000001, RMU_CO8460333.1_G000001, RMU_SSC0000465.1_G000013, RMU_SC0000285.1_G000006, RMU_SC0000285.1_G000015, RMU_SC0017623.1_G000003, RMU_SC0005659.1_G000027, RMU_SC0018035.1_G000001, RMU_SC0018989.1_G000002, RMU_SC0000645.1_G000045, RMU_SC0022883.1_G000002, RMU_SC0001083.1_G000032, RMU_SC0001136.1_G000033, RMU_SC0001164.1_G000006, RMU_SC0001565.1_G000004, RMU_SC0002040.1_G000068, RMU_SC0003263.1_G000004, RMU_SC0003263.1_G000014, RMU_SC0010019.1_G000002, RMU_SC0004610.1_G000011, RMU_SC0004824.1_G000009, RMU_SC0004965.1_G000024, RMU_SC0004965.1_G000028, RMU_SC0012104.1_G000004, RMU_SC0013422.1_G000001, RMU_CO8456741.1_G000001, RMU_SC0014744.1_G000001, RMU_SC0026275.1_G000001, RMU_SC0001721.1_G000014, RMU_SC0033691.1_G000001, RMU_CO8061266.1_G000001, RMU_SC0003055.1_G000014, RMU_SC0013700.1_G000003

Identifier: PWY-5080
Synonyms: VLCFAs biosynthesis I; VLCFAs biosynthesis
Pathway class: Fatty Acid Biosynthesis
Evidence in the reference record: computational

Summary (from the reference record of this pathway):
A significant amount of the fatty acids synthesized in animals by the cytosolic enzyme complex fatty acid synthase (FAS) or taken up by the diet are further elongated into very long chain fatty acids (VLCFAs), which are at least 22 carbons in length. VLCFAs are also important in plants, where they are the main constituents of hydrophobic polymers (such as cuticular waxes, seed oils and membrane sphigolipids) that prevent dessication at the leaf surface and provide stability to pollen grains [PMID 15277688]. VLCFAs are synthesized in the endoplasmic reticulum by sequential addition of C2 moieties from malonyl-CoA to preformed C18 acyl groups derived from the de novo fatty acid biosynthesis pathway. Each elongation cycle is composed of 4 reactions, similar to that of de novo fatty acid biosynthesis, condensation of a long-chain acyl-CoA and malonyl-CoA to form a 3-oxoacyl-CoA, reduction to a 3-hydroxyacyl-CoA, dehydration to a trans-2,3-dehydroacyl-CoA, and a final reduction to yield a chain-elongated fatty acyl-CoA [PMID 16564093]. Unlike in de novo fatty acid biosynthesis, malonyl-CoA rather than a malonyl-[acp] is used in the condensing reaction. The elongation cycle is catalyzed by a membrane-bound enzyme complex, the elongase [PMID 10907783], which is composed of four enzymes, 3-ketoacyl-CoA synthase or condensing enzyme [PMID 11341960], 3-ketoacyl-CoA reductase, 3-hydroxyacyl-CoA dehydratase and enoyl-CoA reductase [PMID 15829606]. Substrate and tissue specificity of VLCFAs elongation is determined by the condensing enzyme, which catalyzes the rate-limiting reaction. Both saturated and unsaturated fatty acids are elongated via this pathway. Both NADPH and NADH were shown used as the effective reducing power in the two reduction steps, however in many reported cases NADPH is the 'preferred' reductant (reviewed in [PMID 8190743] and [PMID 16564093]).
